# Gnat3
Organism: Rattus norvegicus (translated from human by orthology)
Identifier: P29348
Protein name: Guanine nucleotide-binding protein G(t) subunit alpha-3

Regulation collected from pathway and interaction resources:
1. A6K9B6 represses transcription of Gnat3 [Pavlidis2021; PMID 29415007]